# UCN
Organism: Callithrix jacchus

Receptors in cell-cell communication lists:
CRHR1: listed by ConnectomeDB2025; inferred from the human pair; PMID 11123370, 11416224, 15450949, 8612563, 9423932
CRHR2: listed by ConnectomeDB2025; inferred from the human pair; PMID 11123370, 11416224, 15450949, 8612563, 9423932